A KEGG organism pathway
Organism: Pacificitalea manganoxidans (Prokaryotes > Bacteria > Alphaproteobacteria > Pacificitalea)
The steps and any description are KEGG's general ones. This genome's genes are matched to them by orthology.

[Reaction sequence 1]
1) D-Glucose 1-phosphate => dTDP-glucose. dTTP + D-Glucose 1-phosphate <=> Diphosphate + dTDP-glucose (R02328, EC 2.7.7.24). Catalysed by glucose-1-phosphate thymidylyltransferase: CBW24_18040, CBW24_17635.
2) dTDP-glucose => dTDP-4-oxo-6-deoxy-D-glucose. dTDP-glucose <=> dTDP-4-oxo-6-deoxy-D-glucose + H2O (R06513, EC 4.2.1.46). Catalysed by dTDP-glucose 4,6-dehydratase: CBW24_18030, CBW24_17645.
3) dTDP-4-oxo-6-deoxy-D-glucose <=> dTDP-4-dehydro-beta-L-rhamnose (R06514, EC 5.1.3.13). Catalysed by dTDP-4-dehydrorhamnose 3,5-epimerase: CBW24_17965, CBW24_18025, CBW24_17650.
4) dTDP-4-dehydro-beta-L-rhamnose => dTDP-L-rhamnose. dTDP-L-rhamnose + NADP+ <=> dTDP-4-dehydro-beta-L-rhamnose + NADPH + H+ (R02777, EC 1.1.1.133). Catalysed by dTDP-4-dehydrorhamnose reductase: CBW24_18035, CBW24_17640.

[Reaction sequence 2]
1) D-Fructose 6-phosphate => D-Mannose 6-phosphate. D-Mannose 6-phosphate <=> D-Fructose 6-phosphate (R00772, EC 5.3.1.8). Catalysed by mannose-1-phosphate guanylyltransferase / mannose-6-phosphate isomerase: CBW24_17515.
2) D-Mannose 6-phosphate <=> D-Mannose 1-phosphate (R01818, EC 5.4.2.8). Catalysed by phosphomannomutase / phosphoglucomutase: CBW24_13375.
3) D-Mannose 1-phosphate <=> GDP-mannose. GTP + D-Mannose 1-phosphate <=> Diphosphate + GDP-mannose (R00885, EC 2.7.7.13). Catalysed by mannose-1-phosphate guanylyltransferase / mannose-6-phosphate isomerase: CBW24_17515.
4) GDP-mannose => GDP-4-dehydro-6-deoxy-D-mannose. GDP-mannose <=> GDP-4-dehydro-6-deoxy-D-mannose + H2O (R00888, EC 4.2.1.47). Catalysed by GDPmannose 4,6-dehydratase: CBW24_17530.
5) GDP-4-dehydro-6-deoxy-D-mannose => GDP-4-amino-4,6-dideoxy-alpha-D-mannose. GDP-4-amino-4,6-dideoxy-alpha-D-mannose + 2-Oxoglutarate <=> GDP-4-dehydro-6-deoxy-D-mannose + L-Glutamate (R10460, EC 2.6.1.102). Catalysed by perosamine synthetase: CBW24_17970.

[Reaction sequence 3 (genes listed for only part of it)]
1) D-Glucose 1-phosphate <=> CDP-glucose. CTP + D-Glucose 1-phosphate <=> Diphosphate + CDP-glucose (R00956, EC 2.7.7.33). Catalysed by glucose-1-phosphate cytidylyltransferase: CBW24_17955.
2) CDP-glucose => CDP-4-dehydro-6-deoxy-D-glucose. CDP-glucose <=> CDP-4-dehydro-6-deoxy-D-glucose + H2O (R02426, EC 4.2.1.45). Catalysed by CDP-glucose 4,6-dehydratase: CBW24_17960.
3) CDP-4-dehydro-6-deoxy-D-glucose => CDP-4-dehydro-3,6-dideoxy-D-glucose. CDP-4-dehydro-3,6-dideoxy-D-glucose + NAD+ + H2O <=> CDP-4-dehydro-6-deoxy-D-glucose + NADH + H+ (R03391, EC 1.17.1.1). Catalysed by CDP-4-dehydro-6-deoxyglucose reductase, E3: CBW24_16355. Alternatively: CDP-4-dehydro-3,6-dideoxy-D-glucose + NADP+ + H2O <=> CDP-4-dehydro-6-deoxy-D-glucose + NADPH + H+ (R03392, EC 1.17.1.1). Catalysed by CDP-4-dehydro-6-deoxyglucose reductase, E3: CBW24_16355.
4) CDP-4-dehydro-3,6-dideoxy-D-glucose => CDP-abequose. Reaction R08711. No gene is listed for this step.

[Reaction sequence 4 (genes listed for only part of it)]
1) UDP-N-acetyl-alpha-D-glucosamine => UDP-N-acetyl-2-amino-2-deoxy-D-glucuronate. UDP-N-acetyl-alpha-D-glucosamine + 2 NAD+ + H2O <=> UDP-N-acetyl-2-amino-2-deoxy-D-glucuronate + 2 NADH + 2 H+ (R00421, EC 1.1.1.136). Catalysed by UDP-N-acetyl-D-glucosamine/UDP-N-acetyl-D-galactosamine dehydrogenase: CBW24_17935.
2) UDP-N-acetyl-2-amino-2-deoxy-D-glucuronate <=> UDP-N-acetyl-D-galactosaminuronic acid. Reaction R08706. No gene is listed for this step.
3) From the substrate of step 1: UDP-N-acetyl-alpha-D-glucosamine => UDP-N-acetyl-D-galactosamine. Reaction R00418. No gene is listed for this step.
4) UDP-N-acetyl-D-galactosamine => UDP-N-acetyl-D-galactosaminuronic acid. UDP-N-acetyl-D-galactosamine + 2 NAD+ + H2O <=> UDP-N-acetyl-D-galactosaminuronic acid + 2 NADH + 2 H+ (R06894, EC 1.1.1.-). Catalysed by UDP-N-acetyl-D-glucosamine/UDP-N-acetyl-D-galactosamine dehydrogenase: CBW24_17935.

[Further reactions]
* UDP-glucose => UDP-glucuronate. UDP-glucose + H2O + 2 NAD+ <=> UDP-glucuronate + 2 NADH + 2 H+ (R00286, EC 1.1.1.22). Catalysed by UDPglucose 6-dehydrogenase: CBW24_17510.
* GDP-4-dehydro-6-deoxy-D-mannose => GDP-L-fucose. GDP-L-fucose + NADP+ <=> GDP-4-dehydro-6-deoxy-D-mannose + NADPH + H+ (R05692, EC 1.1.1.271). Catalysed by GDP-L-fucose synthase: CBW24_17535.
* D-Glucose 1-phosphate <=> UDP-glucose. UTP + D-Glucose 1-phosphate <=> Diphosphate + UDP-glucose (R00289, EC 2.7.7.9). Catalysed by UTP--glucose-1-phosphate uridylyltransferase: CBW24_14850.
* N-Acetyl-alpha-D-glucosamine 1-phosphate => UDP-N-acetyl-alpha-D-glucosamine. UTP + N-Acetyl-alpha-D-glucosamine 1-phosphate <=> Diphosphate + UDP-N-acetyl-alpha-D-glucosamine (R00416, EC 2.7.7.23). Catalysed by bifunctional UDP-N-acetylglucosamine pyrophosphorylase / glucosamine-1-phosphate N-acetyltransferase: CBW24_06755.

[Other genes on the map]
* CBW24_14845: UDP-glucose 4-epimerase GalE [K01784; EC 5.1.3.2]
* CBW24_17925: UDP-glucuronate 5-epimerase [K08679; EC 5.1.3.6]
* CBW24_01540: UDP-glucuronate 5-epimerase [K08679; EC 5.1.3.6]

The pathway described above: O-Antigen nucleotide sugar biosynthesis - Pacificitalea manganoxidans
KEGG pathway cmag00541
Class: Metabolism > Glycan biosynthesis and metabolism

[Modules complete in this genome]
* dTDP-L-Rha biosynthesis, Glc-1P => dTDP-L-Rha (M00793)
* GDP-L-Fuc biosynthesis, GDP-Man => GDP-L-Fuc (M01016)
* GDP-D-Rha4N biosynthesis, Fru-6P => GDP-D-Rha4N (M01006)
